Gluconeogenesis in Halomonas organivorans

Class: Carbohydrate biosynthesis. Proteins placed by automatic annotation (unreviewed entries).

Member: pyruvate, water dikinase (EC 2.7.9.2). Genes: FHR96_001525 (A0A7W5G536)
  pyruvate + ATP + H2O = phosphoenolpyruvate + AMP + phosphate + 2 H(+) [RHEA:11364]
Member: glucose-6-phosphate isomerase (EC 5.3.1.9). Genes: pgi (FHR96_002204, A0A7W5BY58), pgi (FHR96_003448, A0A7W5G6H6)
  alpha-D-glucose 6-phosphate = beta-D-fructose 6-phosphate [RHEA:11816]
Member: triose-phosphate isomerase (EC 5.3.1.1). Genes: FHR96_000788 (A0A7W5G517), tpiA (FHR96_003400, A0A7W5G6G3)
  D-glyceraldehyde 3-phosphate = dihydroxyacetone phosphate [RHEA:18585]
Member: phosphoenolpyruvate carboxykinase (ATP) (EC 4.1.1.49). Genes: pckA (FHR96_004235, A0A7W5G7J0)
  oxaloacetate + ATP = phosphoenolpyruvate + ADP + CO2 [RHEA:18617]
